A KEGG organism pathway
Organism: Burkholderia semiarida (Prokaryotes > Bacteria > Betaproteobacteria > Burkholderia)
Genes are placed on KEGG's reference pathway by orthology. The organism may not use every step.
Only part of this genome's gene assignments is listed here.

Reaction sequence 1 (genes listed for only part of it):
1. L-Glutamate => L-Glutamyl-tRNA(Glu). tRNA(Glu) + L-Glutamate + ATP <=> L-Glutamyl-tRNA(Glu) + Diphosphate + AMP (R05578, EC 6.1.1.17). Catalysed by glutamyl-tRNA synthetase: gltX (R0290_10500).
2. L-Glutamyl-tRNA(Glu) => (S)-4-Amino-5-oxopentanoate. L-Glutamyl-tRNA(Glu) + NADPH + H+ <=> (S)-4-Amino-5-oxopentanoate + tRNA(Glu) + NADP+ (R04109, EC 1.2.1.70). Catalysed by glutamyl-tRNA reductase: hemA (R0290_00450).
3. (S)-4-Amino-5-oxopentanoate => 5-Aminolevulinate. Reaction R02272.
4. 5-Aminolevulinate => Porphobilinogen. 2 5-Aminolevulinate <=> Porphobilinogen + 2 H2O (R00036, EC 4.2.1.24). Catalysed by porphobilinogen synthase: hemB (R0290_01040).
5. Porphobilinogen => Hydroxymethylbilane. 4 Porphobilinogen + H2O <=> Hydroxymethylbilane + 4 Ammonia (R00084, EC 2.5.1.61). Catalysed by hydroxymethylbilane synthase: hemC (R0290_12425).
6. Hydroxymethylbilane => Uroporphyrinogen III. Reaction R03165.
7. Uroporphyrinogen III => Coproporphyrinogen III. Uroporphyrinogen III <=> Coproporphyrinogen III + 4 CO2 (R03197, EC 4.1.1.37). Catalysed by uroporphyrinogen decarboxylase: hemE (R0290_02080).
8. Coproporphyrinogen III => Protoporphyrinogen IX. Coproporphyrinogen III + Oxygen <=> Protoporphyrinogen IX + 2 CO2 + 2 H2O (R03220, EC 1.3.3.3). Catalysed by coproporphyrinogen III oxidase: hemF (R0290_11865). Alternatively: Coproporphyrinogen III + 2 S-Adenosyl-L-methionine <=> Protoporphyrinogen IX + 2 CO2 + 2 L-Methionine + 2 5'-Deoxyadenosine (R06895, EC 1.3.98.3). Catalysed by oxygen-independent coproporphyrinogen III oxidase: hemN (R0290_04355).
9. Protoporphyrinogen IX => Protoporphyrin. Reaction R03222 or R09489 or R12605.
10. Protoporphyrin => Heme. Protoporphyrin + Fe2+ <=> Heme + 2 H+ (R00310, EC 4.98.1.1). Catalysed by protoporphyrin/coproporphyrin ferrochelatase: hemH (R0290_03595).

Reaction sequence 2 (genes listed for only part of it):
1. Cob(II)yrinate a,c diamide => Adenosyl cobyrinate a,c diamide. 2 ATP + 2 Cob(II)yrinate a,c diamide + [Reduced NADPH---hemoprotein reductase] <=> 2 Triphosphate + 2 Adenosyl cobyrinate a,c diamide + [Oxidized NADPH---hemoprotein reductase] (R12184, EC 2.5.1.17). Catalysed by cob(I)alamin adenosyltransferase: cobO (R0290_08210).
2. Adenosyl cobyrinate a,c diamide => Adenosyl cobyrinate hexaamide. Reaction R05225.
3. Adenosyl cobyrinate hexaamide => Adenosyl cobinamide. ATP + Adenosyl cobyrinate hexaamide + (R)-1-Aminopropan-2-ol <=> ADP + Orthophosphate + Adenosyl cobinamide (R07302, EC 6.3.1.10). Catalysed by cobalamin biosynthesis protein CobC: cobD (R0290_12570).
4. Adenosyl cobinamide => Adenosyl cobinamide phosphate. Adenosyl cobinamide + ATP <=> Adenosyl cobinamide phosphate + ADP (R05221, EC 2.7.1.156). Catalysed by adenosylcobinamide kinase / adenosylcobinamide-phosphate guanylyltransferase: cobU (R0290_12560). Alternatively: Adenosyl cobinamide + GTP <=> Adenosyl cobinamide phosphate + GDP (R06558, EC 2.7.1.156). Catalysed by adenosylcobinamide kinase / adenosylcobinamide-phosphate guanylyltransferase: cobU.
- Alternative to steps 3-4: Adenosyl cobyrinate hexaamide => Adenosyl cobinamide phosphate. Adenosyl cobyrinate hexaamide + D-1-Aminopropan-2-ol O-phosphate + ATP <=> Adenosyl cobinamide phosphate + ADP + Orthophosphate (R06529, EC 6.3.1.10). Catalysed by cobalamin biosynthesis protein CobC: cobD.
5. Adenosyl cobinamide phosphate => Adenosine-GDP-cobinamide. Adenosyl cobinamide phosphate + GTP <=> Adenosine-GDP-cobinamide + Diphosphate (R05222, EC 2.7.7.62). Catalysed by adenosylcobinamide kinase / adenosylcobinamide-phosphate guanylyltransferase: cobU.
6. New starting compound: Dimethylbenzimidazole => N1-(5-Phospho-alpha-D-ribosyl)-5,6-dimethylbenzimidazole. Nicotinate D-ribonucleotide + Dimethylbenzimidazole <=> Nicotinate + N1-(5-Phospho-alpha-D-ribosyl)-5,6-dimethylbenzimidazole + H+ (R04148, EC 2.4.2.21). Catalysed by nicotinate-nucleotide--dimethylbenzimidazole phosphoribosyltransferase: cobT (R0290_12590).
7. N1-(5-Phospho-alpha-D-ribosyl)-5,6-dimethylbenzimidazole => alpha-Ribazole. N1-(5-Phospho-alpha-D-ribosyl)-5,6-dimethylbenzimidazole + H2O <=> alpha-Ribazole + Orthophosphate (R04594, EC 3.1.3.73). Catalysed by alpha-ribazole phosphatase: cobC (R0290_12580).
8. Adenosine-GDP-cobinamide + alpha-Ribazole => Cobamide coenzyme. Reaction R05223.

Reaction sequence 3 (genes listed for only part of it):
1. Uroporphyrinogen III => Precorrin 2. 2 S-Adenosyl-L-methionine + Uroporphyrinogen III <=> 2 S-Adenosyl-L-homocysteine + Precorrin 2 (R03194, EC 2.1.1.107). Catalysed by uroporphyrin-III C-methyltransferase: cobA (R0290_08220), cobA (R0290_12680), cobA (R0290_27375).
2. Precorrin 2 => Precorrin 3A. Reaction R03948.
3. Precorrin 3A => Precorrin 3B. Precorrin 3A + Oxygen + NADH + H+ <=> Precorrin 3B + NAD+ + H2O (R05217, EC 1.14.13.83). Catalysed by precorrin-3B synthase: cobG (R0290_08315).
4. Precorrin 3B => Precorrin 4. S-Adenosyl-L-methionine + Precorrin 3B <=> S-Adenosyl-L-homocysteine + Precorrin 4 (R05180, EC 2.1.1.131). Catalysed by cobalt-precorrin 5A hydrolase / cobalt-factor III methyltransferase / precorrin-3B C17-methyltransferase: cobJ (R0290_08300).
5. Precorrin 4 => Precorrin 5. S-Adenosyl-L-methionine + Precorrin 4 <=> S-Adenosyl-L-homocysteine + Precorrin 5 (R05181, EC 2.1.1.133). Catalysed by precorrin-4/cobalt-precorrin-4 C11-methyltransferase: cobM (R0290_08335).
6. Precorrin 5 => Precorrin 6X. Reaction R05219.
7. Precorrin 6X => Precorrin 6Y. Reaction R05150.
8. Precorrin 6Y => Precorrin 8X. 2 S-Adenosyl-L-methionine + Precorrin 6Y <=> 2 S-Adenosyl-L-homocysteine + Precorrin 8X + CO2 (R05149, EC 2.1.1.132). Catalysed by precorrin-6B C5,15-methyltransferase / cobalt-precorrin-6B C5,C15-methyltransferase: cbiE (R0290_08320).
9. Precorrin 8X <=> Hydrogenobyrinate (R05177, EC 5.4.99.61). Catalysed by precorrin-8X/cobalt-precorrin-8 methylmutase: R0290_08310.
10. Hydrogenobyrinate => Hydrogenobyrinate a,c diamide. Hydrogenobyrinate + 2 L-Glutamine + 2 ATP + 2 H2O <=> Hydrogenobyrinate a,c diamide + 2 Orthophosphate + 2 L-Glutamate + 2 ADP (R05224, EC 6.3.5.9). Catalysed by cobyrinic acid a,c-diamide synthase: R0290_08205.
11. Hydrogenobyrinate a,c diamide => Cob(II)yrinate a,c diamide. Hydrogenobyrinate a,c diamide + Cobalt ion + ATP + H2O <=> Cob(II)yrinate a,c diamide + Orthophosphate + ADP + H+ (R05227, EC 6.6.1.2). Catalysed by cobaltochelatase CobN: cobN (R0290_08235).

Further reactions:
- Cobalt-factor III => Cobalt-precorrin 4. S-Adenosyl-L-methionine + Cobalt-factor III + Reduced acceptor <=> S-Adenosyl-L-homocysteine + Cobalt-precorrin 4 + Acceptor (R11580, EC 2.1.1.272). Catalysed by cobalt-precorrin 5A hydrolase / cobalt-factor III methyltransferase / precorrin-3B C17-methyltransferase: cobJ.
- Cobalt-precorrin 4 => Cobalt-precorrin 5A. Cobalt-precorrin 4 + S-Adenosyl-L-methionine <=> Cobalt-precorrin 5A + S-Adenosyl-L-homocysteine (R05810, EC 2.1.1.271). Catalysed by precorrin-4/cobalt-precorrin-4 C11-methyltransferase: cobM.
- Cobalt-precorrin 5A => Cobalt-precorrin 5B. Cobalt-precorrin 5A + H2O <=> Cobalt-precorrin 5B + Acetaldehyde (R07772, EC 3.7.1.12). Catalysed by cobalt-precorrin 5A hydrolase / cobalt-factor III methyltransferase / precorrin-3B C17-methyltransferase: cobJ.
- Cobalt-dihydro-precorrin 6 => Cobalt-precorrin 7. Cobalt-dihydro-precorrin 6 + S-Adenosyl-L-methionine <=> Cobalt-precorrin 7 + S-Adenosyl-L-homocysteine + CO2 (R07774, EC 2.1.1.196). Catalysed by precorrin-6B C5,15-methyltransferase / cobalt-precorrin-6B C5,C15-methyltransferase: cbiE.
- Cobalt-precorrin 7 => Cobalt-precorrin 8. Cobalt-precorrin 7 + S-Adenosyl-L-methionine <=> Cobalt-precorrin 8 + S-Adenosyl-L-homocysteine (R07775, EC 2.1.1.289). Catalysed by precorrin-6B C5,15-methyltransferase / cobalt-precorrin-6B C5,C15-methyltransferase: cbiE.
- Cobalt-precorrin 8 <=> Cobyrinate (R05814, EC 5.4.99.60). Catalysed by precorrin-8X/cobalt-precorrin-8 methylmutase: R0290_08310.
- Cobyrinate => Cob(II)yrinate a,c diamide. Cobyrinate + 2 L-Glutamine + 2 ATP + 2 H2O <=> Cob(II)yrinate a,c diamide + 2 L-Glutamate + 2 ADP + 2 Orthophosphate (R05815, EC 6.3.5.11). Catalysed by cobyrinic acid a,c-diamide synthase: R0290_08205.
- Coproporphyrin III => Fe-coproporphyrin III. Fe-coproporphyrin III + 2 H+ <=> Coproporphyrin III + Fe2+ (R11329, EC 4.99.1.9). Catalysed by protoporphyrin/coproporphyrin ferrochelatase: hemH.
- Cob(I)yrinate a,c diamide => Adenosyl cobyrinate a,c diamide. Cob(I)yrinate a,c diamide + ATP <=> Adenosyl cobyrinate a,c diamide + Triphosphate (R05220, EC 2.5.1.17). Catalysed by cob(I)alamin adenosyltransferase: cobO.
- Uroporphyrinogen I => Coproporphyrinogen I. Uroporphyrinogen I <=> Coproporphyrinogen I + 4 CO2 (R04972, EC 4.1.1.37). Catalysed by uroporphyrinogen decarboxylase: hemE.
- Fe2+ => Fe3+. Oxygen + 4 Fe2+ + 4 H+ <=> 4 Fe3+ + 2 H2O (R00078, EC 1.16.3.1). Catalysed by bacterioferritin: bfr (R0290_11330).
- Heme => Heme O. Heme + H2O + trans,trans-Farnesyl diphosphate <=> Heme O + Diphosphate (R07411, EC 2.5.1.141). Catalysed by heme o synthase: cyoE (R0290_14670).
- Heme O => Heme A. Heme O + H2O + 2 Acceptor <=> Heme A + 2 Reduced acceptor (R07412, EC 1.17.99.9). Catalysed by heme a synthase: R0290_14675.
- Cob(I)alamin => Cobamide coenzyme. ATP + Cob(I)alamin <=> Triphosphate + Cobamide coenzyme (R01492, EC 2.5.1.17). Catalysed by cob(I)alamin adenosyltransferase: cobO.
- Cobinamide => Adenosyl cobinamide. ATP + Cobinamide <=> Triphosphate + Adenosyl cobinamide (R07268, EC 2.5.1.17). Catalysed by cob(I)alamin adenosyltransferase: cobO.

The pathway described above: Porphyrin metabolism - Burkholderia semiarida
KEGG pathway bser00860
Class: Metabolism > Metabolism of cofactors and vitamins

Porphyrins are a group of chemical compounds with the backbone ring structure consisting of four linked pyrrole units. Metal complexes of porphyrins, as well as those of corrinoids with the one-carbon shorter ring structure, play important biological roles. They include iron-containing heme, magnesium-containing chlorophyll, nickel-containing coenzyme F430 and cobalt-containing cobamide (such as vitamin B12 coenzyme) as shown in this map.

Modules complete in this genome:
- Heme biosynthesis, plants and bacteria, glutamate => heme (M00121)
- Cobalamin biosynthesis, cobyrinate a,c-diamide => cobalamin (M00122)
